A KEGG organism pathway
Organism: Lichenostomus cassidix (helmeted honeyeater)
Genes are placed on KEGG's reference pathway by orthology. The organism may not use every step.
Only part of this genome's gene assignments is listed here.

## Reactions
* UDP-glucose <=> UDP-glucuronate. UDP-glucose + H2O + 2 NAD+ <=> UDP-glucuronate + 2 NADH + 2 H+ (R00286, EC 1.1.1.22). Catalysed by UDPglucose 6-dehydrogenase: UGDH (146438441).
* D-Glucuronate <=> L-Gulonate. L-Gulonate + NADP+ <=> D-Glucuronate + NADPH + H+ (R01481, EC 1.1.1.2). Catalysed by alcohol dehydrogenase (NADP+): AKR1A1 (146433780).
* D-Xylulose <=> D-Xylulose 5-phosphate. ATP + D-Xylulose <=> ADP + D-Xylulose 5-phosphate (R01639, EC 2.7.1.17). Catalysed by xylulokinase: XYLB (146440757).

This pathway is Pentose and glucuronate interconversions - Lichenostomus cassidix (helmeted honeyeater).
KEGG pathway lcai00040
Class: Metabolism > Carbohydrate metabolism
